L-homocysteine biosynthesis in Pseudomonas cavernicola

Class: Amino-acid biosynthesis. Proteins placed by automatic annotation (unreviewed entries).

Sub-pathway: L-homocysteine from S-adenosyl-L-homocysteine
Step 1 of 1: adenosylhomocysteinase (EC 3.13.2.1). Genes: ahcY (D3879_03910, A0A418XJ37)
  S-adenosyl-L-homocysteine + H2O = L-homocysteine + adenosine [RHEA:21708]
